Organism: Adlercreutzia caecimuris B7. Proteins placed by automatic annotation (unreviewed entries).

Sub-pathway: glutathione from L-cysteine and L-glutamate
Step 1 of 2: glutamate--cysteine ligase (EC 6.3.2.2). Genes: C811_01103 (R9KVW3)
  L-cysteine + L-glutamate + ATP = gamma-L-glutamyl-L-cysteine + ADP + phosphate + H(+) [RHEA:13285]

Pathway: glutathione biosynthesis (sulfur metabolism) in Adlercreutzia caecimuris B7.
